# Protein translocation > chloroplast > inner envelope TIC translocation system > redox regulon complex > component Tic62

Organism: Zea mays
Source: MapMan bin assignment (PLAZA 5.0)

Genes assigned to this bin (1):
- LOC100281300 (tic62 protein)

Identifier: 23.1.3.5.3
Parent bin: Protein translocation > chloroplast > inner envelope TIC translocation system > redox regulon complex
